Polypeptide chain elongation in Winogradskyella wandonensis

Class: Protein biosynthesis. Proteins placed by automatic annotation (unreviewed entries).

Other members. Genes: efp (DFQ05_0878, A0A4R1KXL6)
